One subsystem of Path2Models BMID000000140835, a genome-scale metabolic model of Zea mays: 37 reactions and 29 genes.
The model assigns no subsystems; reactions are grouped by the KEGG pathway of their KEGG reaction, so a group may be only a fragment of its pathway. Arrows are two-way because the pipeline did not curate directions.

reaction | equation | compartment | EC | gene rule | PMID
R07486 | 2 H(+) + 5-dehydroavenasterol ⇌ avenasterol | intracellular | 1.14.21.6, 1.3.3.- | LOC100282407 or LOC100282855 | -
R07485 | (Z)-24-ethylidenelophenol ⇌ avenasterol | intracellular | 1.14.13.72 | LOC100281761 or LOC100281761 or LOC542766 | -
delta8,24-Cholestadien-3beta-ol delta7-delta8-isomerase | 5alpha-cholesta-7,24-dien-3beta-ol ⇌ zymosterol | intracellular | 1.1.1.53, 5.3.3.1, 5.3.3.5 | LOC732747 | -
R07498 | H(+) + zymosterol + NADPH ⇌ 5alpha-cholest-8-en-3beta-ol + NADP(+) | intracellular | 1.3.1.72 | LOC542549 | -
Cholesterol:NADP+ delta7-oxidoreductase | H(+) + NADPH + cholesta-5,7-dien-3beta-ol ⇌ cholesterol + NADP(+) | intracellular | 1.3.1.21 | LOC100282098 | -
Cholesterol:NAD+ delta7-oxidoreductase | H(+) + NADH(2-) + cholesta-5,7-dien-3beta-ol ⇌ cholesterol + NAD(+) | intracellular | 1.3.1.21 | LOC100282098 | -
cholesterol:NADP+ Delta24-oxidoreductase | H(+) + NADPH + desmosterol ⇌ cholesterol + NADP(+) | intracellular | 1.3.1.72 | LOC542549 | -
cholesterol ester acylhydrolase | H2O + cholesterol ester ⇌ cholesterol + fatty acid anion | intracellular | 3.1.1.13 | LOC100382466 | -
5alpha-cholest-7-en-3beta-ol, NADPH:oxygen 5-oxidoreductase | 2 H2O + NADP(+) + cholesta-5,7-dien-3beta-ol ⇌ H(+) + dioxygen + NADPH + 5alpha-cholest-7-en-3beta-ol | intracellular | 1.14.21.6, 1.3.3.2 | LOC100282407 or LOC100282855 | -
5alpha-cholest-7-en-3beta-ol, NADH:oxygen 5-oxidoreductase | 2 H2O + cholesta-5,7-dien-3beta-ol + NAD(+) ⇌ H(+) + NADH(2-) + dioxygen + 5alpha-cholest-7-en-3beta-ol | intracellular | 1.14.21.6 | LOC100282407 or LOC100282855 | -
5alpha-Cholest-7-en-3beta-ol delta7-delta8-isomerase | 5alpha-cholest-8-en-3beta-ol ⇌ 5alpha-cholest-7-en-3beta-ol | intracellular | 5.3.3.5 | LOC732747 | -
lanosterol D24-reductase | H(+) + NADPH + 5alpha-cholesta-7,24-dien-3beta-ol ⇌ NADP(+) + 5alpha-cholest-7-en-3beta-ol | intracellular | 1.3.1.72 | LOC542549 | -
5alpha-cholest-7-en-3beta-ol, NAD(P)H:oxygen 5-oxidoreductase | H(+) + ergosta-5,7,24(28)-trien-3beta-ol + NADPH ⇌ NADP(+) + episterol | intracellular | 1.14.21.6 | LOC100282407 or LOC100282855 | -
R07491 | episterol ⇌ ergosta-5,7,24(28)-trien-3beta-ol | intracellular | 1.14.21.6 | LOC100282407 or LOC100282855 | -
R07492 | ergosta-5,7,24(28)-trien-3beta-ol ⇌ 24-methylenecholesterol | intracellular | 1.3.1.21 | LOC100282098 | -
R07493 | H(+) + 24-methylenecholesterol + NADPH ⇌ campesterol + NADP(+) | intracellular | 1.3.1.72 | LOC542549 | -
R07507 | H(+) + NADPH + 7-dehydrodesmosterol ⇌ NADP(+) + cholesta-5,7-dien-3beta-ol | intracellular | 1.3.1.72 | LOC542549 | -
R07499 | H(+) + NADPH + 14-demethyllanosterol ⇌ NADP(+) + 4,4-dimethyl-5α-cholesta-8-en-3-β-ol | intracellular | 1.3.1.72 | LOC542549 | -
R07488 | H(+) + isofucosterol + NADPH ⇌ sitosterol + NADP(+) | intracellular | 1.3.1.70, 1.3.1.72 | LOC542549 | -
sterol,NADPH:oxygen oxidoreductase (14-methyl cleaving) | 4 H2O + formate + 3 NADP(+) + 4α-methyl-5α-ergosta-8,14,24(28)-trien-3β-ol ⇌ 2 H(+) + obtusifoliol + 3 dioxygen + 3 NADPH | intracellular | 1.14.13.70 | LOC100191975 or LOC100273258 or LOC100382691 or LOC100383359 | -
Cycloeucalenol lyase (cyclopropane-decyclizing) | cycloeucalenol ⇌ obtusifoliol | intracellular | 5.5.1.9 | LOC100283632 | -
Lanosterol,NADPH:oxygen oxidoreductase (14-methyl cleaving) | 2 H(+) + 3 dioxygen + lanosterol + 3 NADPH ⇌ 4,4-dimethyl-5alpha-cholesta-8,14,24-trien-3beta-ol + 4 H2O + formate + 3 NADP(+) | intracellular | 1.14.13.70 | LOC100191975 or LOC100273258 or LOC100382691 or LOC100383359 | -
4,4-dimethyl-5a-cholesta-8,24-dien-3b-ol:NADP+ D14-oxidoreductase | H(+) + 4,4-dimethyl-5alpha-cholesta-8,14,24-trien-3beta-ol + NADPH ⇌ NADP(+) + 14-demethyllanosterol | intracellular | 1.3.1.70 | LOC100281352 | -
R07483 | H(+) + NADPH + 4α-methyl-5α-ergosta-8,14,24(28)-trien-3β-ol ⇌ NADP(+) + 4α-methyl-5α-ergosta-8,24-dien-3β-ol | intracellular | 1.3.1.70 | LOC100281352 | -
R07484 | 24-methylidenelophenol ⇌ 4α-methyl-5α-ergosta-8,24-dien-3β-ol | intracellular | 5.3.3.5 | LOC732747 | -
R07494 | CO(2) + 3-dehydro-4-methylzymosterol + NADPH ⇌ 4α-carboxy-4β-methyl-5α-cholesta-8,24-dien-3β-ol + NADP(+) | intracellular | 1.1.1.170 | LOC100283692 or LOC100383338 | -
lanosterol delta24-reductase | H(+) + lanosterol + NADPH ⇌ 24,25-dihydrolanosterol + NADP(+) | intracellular | 1.3.1.72 | LOC542549 | -
presqualene-diphosphate diphosphate-lyase (reducing, squalene-forming) | H(+) + presqualene diphosphate + NADPH ⇌ diphosphate(3-) + squalene + NADP(+) | intracellular | 1.3.1.-, 1.3.1.96, 2.5.1.21 | LOC100191601 or LOC541614 | -
squalene,NADPH:oxygen oxidoreductase (2,3-epoxidizing) | H(+) + squalene + dioxygen + NADPH ⇌ (S)-2,3-epoxysqualene + H2O + NADP(+) | intracellular | 1.14.13.132, 1.14.99.7 | LOC100274333 or LOC100285558 | -
(S)-2,3-Epoxysqualene mutase (cyclizing, cycloartenol-forming) | (S)-2,3-epoxysqualene ⇌ cycloartenol | intracellular | 5.4.99.8 | LOC100382426 | -
R07481 | H(+) + S-adenosyl-L-homocysteine + 24-methylenecycloartanol ⇌ cycloartenol + S-adenosyl-L-methionine | intracellular | 2.1.1.41 | LOC541682 or LOC100282501 or LOC100286381 or LOC541682 | -
S-adenosyl-L-methionine:24-methylenelophenol C-methyltransferase | H(+) + S-adenosyl-L-homocysteine + (Z)-24-ethylidenelophenol ⇌ S-adenosyl-L-methionine + 24-methylidenelophenol | intracellular | 2.1.1.143 | LOC100192647 or LOC100282753 | -
R07490 | episterol ⇌ 24-methylidenelophenol | intracellular | 1.14.13.72 | LOC100281761 or LOC100281761 or LOC542766 | -
S-Adenosyl-L-methionine:zymosterol C-methyltransferase | H(+) + fecosterol + S-adenosyl-L-homocysteine ⇌ S-adenosyl-L-methionine + zymosterol | intracellular | 2.1.1.41 | LOC541682 or LOC100282501 or LOC100286381 or LOC541682 | -
farnesyl-diphosphate:farnesyl-diphosphate farnesyltransferase | 2 Farnesyl diphosphate ⇌ diphosphate(3-) + presqualene diphosphate | intracellular | 2.5.1.-, 2.5.1.103, 2.5.1.21, 2.5.1.96 | LOC100191601 or LOC541614 | -
R07487 | 5-dehydroavenasterol ⇌ isofucosterol | intracellular | 1.3.1.21 | LOC100282098 | -
R07482 | cycloeucalenol ⇌ 24-methylenecycloartanol | intracellular | 1.14.13.72 | LOC100217119 or LOC100282314 or LOC100285879 | -

Subsystem: Steroid biosynthesis